Chromatin organisation > organelle machinery > SWI-B chromatin-remodeling complexes
Schrenkiella parvula, MapMan bin assignment (PLAZA 5.0)

Identifier: 12.6.1
Parent bin: Chromatin organisation > organelle machinery
Child terms with annotated genes: Chromatin organisation > organelle machinery > SWI-B chromatin-remodeling complexes > component SWIB (3)

Chromatin organisation > organelle machinery > SWI-B chromatin-remodeling complexes > component SWIB (3):
- Sp1g27440
- Sp3g02570
- Sp3g28300
